MapMan bin: DNA damage response > base excision repair (BER) > methyladenine-DNA glycosylase (MAG)
Species: Panicum hallii
Database: MapMan bin assignment (PLAZA 5.0)
Identifier: 14.5.3
Parent bin: DNA damage response > base excision repair (BER)

Genes assigned to this bin (1):
- Pahal.1G417700
